EMBL GEMs Neisseria gonorrhoeae FA 1090: Inorganic Ion Transport and Metabolism
Organism: Neisseria gonorrhoeae FA 1090
17 reactions and 9 genes.
The model file names no subsystems; reactions are grouped by the subsystem or pathway that their identifiers have in BiGG, VMH, KEGG or MetaCyc, so a group may be only a fragment of its pathway.

1. Calcium / sodium antiporter (1:1) (CAt6pp)
   Calcium [cytosol] + Sodium [periplasm] <-> Sodium [cytosol] + Calcium [periplasm]

2. Chloride transport out via proton antiport (2:1) (periplasm) (CLt3_2pp)
   H+ [cytosol] + 2 Chloride [periplasm] -> 2 Chloride [cytosol] + H+ [periplasm]
   Genes: YP_208267.1

3. Cobalt transport in via permease (no H+) (COBALT2tpp)
   Co2+ [periplasm] -> Co2+ [cytosol]

4. Copper transport in via permease (no H+) (CU2tpp)
   Cu2+ [periplasm] -> Cu2+ [cytosol]

5. Iron (II) transport via ABC system (periplasm) (FE2abcpp)
   ATP [cytosol] + H2O [cytosol] + Fe2+ [periplasm] -> ADP [cytosol] + Fe2+ [cytosol] + H+ [cytosol] + Phosphate [cytosol]
   Genes: YP_209010.1

6. Ferrichrome transport via ABC system (periplasm) (FECRMabcpp), EC 3.6.3.34
   ATP [cytosol] + H2O [cytosol] + Ferrichrome [periplasm] -> ADP [cytosol] + Ferrichrome [cytosol] + H+ [cytosol] + Phosphate [cytosol]

7. Ferrichrome reductase (FECRMR3)
   2 Ferrichrome + Reduced riboflavin -> 2 Fe2+ + 2 Ferrichrome minus Fe(III) + 2 H+ + Riboflavin  (cytosol)

8. Ferrichrome (minus Fe) secretion (to periplasm) (FECRMUtpp)
   Ferrichrome minus Fe(III) [cytosol] + H+ [periplasm] -> H+ [cytosol] + Ferrichrome minus Fe(III) [periplasm]

9. Ferrichrome (minus Fe) secretion (to extracellular) (FECRMUtex)
   Ferrichrome minus Fe(III) [periplasm] + H+ [periplasm] -> H+ [cytosol] + Ferrichrome minus Fe(III) [extracellular space]

10. Magnesium (Mg+2) ABC transporter (ubtake, periplasm) (MG2uabcpp), EC 3.6.3.2
   ATP [cytosol] + H2O [cytosol] + Magnesium [periplasm] -> ADP [cytosol] + H+ [cytosol] + Magnesium [cytosol] + Phosphate [cytosol]
   Genes: YP_208260.1

11. Sodium transport out via proton antiport (cytoplasm to periplasm) (NAt3pp)
   Sodium [cytosol] + H+ [periplasm] -> H+ [cytosol] + Sodium [periplasm]
   Genes: YP_207451.1 or YP_208561.1

12. Ammonia reversible transport (periplasm) (NH4tpp)
   Ammonium [periplasm] <-> Ammonium [cytosol]
   Genes: YP_207363.2 (can also be spontaneous)

13. NO transport (diffusion) (NOtpp)
   Nitric oxide [periplasm] <-> Nitric oxide [cytosol]
   Genes: none (spontaneous)

14. Phosphate reversible transport via symport (periplasm) (PIt2rpp)
   H+ [periplasm] + Phosphate [periplasm] <-> H+ [cytosol] + Phosphate [cytosol]

15. Sulfate transport via ABC system (periplasm) (SULabcpp), EC 3.6.3.25
   ATP [cytosol] + H2O [cytosol] + Sulfate [periplasm] -> ADP [cytosol] + H+ [cytosol] + Phosphate [cytosol] + Sulfate [cytosol]

16. Potassium transport in via proton symport (periplasm) (Kt2pp)
   H+ [periplasm] + Potassium [periplasm] -> H+ [cytosol] + Potassium [cytosol]
   Genes: YP_208232.1 or (YP_207395.1 and YP_208232.1)

17. Potassium transport out via proton antiport (periplasm) (Kt3pp)
   Potassium [cytosol] + H+ [periplasm] -> H+ [cytosol] + Potassium [periplasm]
   Genes: YP_208561.1 or YP_208805.1

Genes: YP_208267.1, YP_209010.1, YP_208232.1, YP_207395.1, YP_208561.1, YP_208805.1, YP_208260.1, YP_207451.1, YP_207363.2